Organism: Trochodendron aralioides
Source: MapMan bin assignment (PLAZA 5.0)

Genes assigned to this bin (6):
TAR629G1697, TAR376G1057, TAR628G1369, TAR625G0279, TAR633G0182, TAR636G0722

MapMan bin: RNA biosynthesis > transcriptional regulation > transcription factor (ARID)
Identifier: 15.5.25
Parent bin: RNA biosynthesis > transcriptional regulation
